# Valine, leucine and isoleucine biosynthesis - Ictalurus punctatus (channel catfish)
KEGG pathway ipu00290
Organism: Ictalurus punctatus (channel catfish) (Eukaryotes > Animals > Fishes > Siluriformes)
Projected from a reference pathway through KEGG orthologs, so not all of it need apply to this organism.
Class: Metabolism > Amino acid metabolism

Reactions
3-Methyl-2-oxobutanoic acid => L-Valine. L-Valine + 2-Oxoglutarate <=> 3-Methyl-2-oxobutanoic acid + L-Glutamate (R01214, EC 2.6.1.42). Catalysed by branched-chain amino acid aminotransferase: bcat1 (108279845), bcat2 (108278805).
(S)-3-Methyl-2-oxopentanoic acid => L-Isoleucine. L-Isoleucine + 2-Oxoglutarate <=> (S)-3-Methyl-2-oxopentanoic acid + L-Glutamate (R02199, EC 2.6.1.42). Catalysed by branched-chain amino acid aminotransferase: bcat1, bcat2.
L-Threonine => 2-Oxobutanoate. L-Threonine <=> 2-Oxobutanoate + Ammonia (R00996, EC 4.3.1.19). Catalysed by threonine dehydratase: 108262946; L-serine/L-threonine ammonia-lyase: sdsl (100528564), 108255705.
L-Leucine <=> 4-Methyl-2-oxopentanoate. L-Leucine + 2-Oxoglutarate <=> 4-Methyl-2-oxopentanoate + L-Glutamate (R01090, EC 2.6.1.42). Catalysed by branched-chain amino acid aminotransferase: bcat1, bcat2.

Compounds on the reference map, across all species
Pyruvate; Acetyl-CoA; 2-Oxobutanoate; L-Leucine; 3-Methyl-2-oxobutanoic acid; L-Valine; L-Threonine; 4-Methyl-2-oxopentanoate; L-Isoleucine; (S)-3-Methyl-2-oxopentanoic acid; 2-Methylmaleate; alpha-Isopropylmalate; (R)-2-Methylmalate; 2-Isopropylmaleate; 3-Hydroxy-3-methyl-2-oxobutanoic acid; (2S)-2-Isopropyl-3-oxosuccinate; (R)-2,3-Dihydroxy-3-methylbutanoate; (2R,3S)-3-Isopropylmalate; (S)-2-Aceto-2-hydroxybutanoate; (R)-2,3-Dihydroxy-3-methylpentanoate; (S)-2-Acetolactate; D-erythro-3-Methylmalate; (R)-3-Hydroxy-3-methyl-2-oxopentanoate

Related pathways
Glycine, serine and threonine metabolism; Valine, leucine and isoleucine degradation; Pyruvate metabolism
